Pathway: Flagellar assembly - Nocardioides lacus
KEGG pathway nlb02040
Organism: Nocardioides lacus (Prokaryotes > Bacteria > Actinomycetota > Nocardioides)
Projected from a reference pathway through KEGG orthologs, so not all of it need apply to this organism.
Only part of this genome's gene assignments is listed here.
Class: Cellular Processes > Cell motility

Genes:
* flgB (P5P86_18505): flagellar basal-body rod protein FlgB [K02387]
* flgK (P5P86_18335): flagellar hook-associated protein 1 [K02396]
* flhA (P5P86_18720): flagellar biosynthesis protein FlhA [K02400]
* P5P86_18710: EscU/YscU/HrcU family type III secretion system export apparatus switch protein [K02401]
* fliD (P5P86_18355): flagellar hook-associated protein 2 [K02407]
* fliE (P5P86_18515): flagellar hook-basal body complex protein FliE [K02408]
* fliF (P5P86_18520): flagellar M-ring protein FliF [K02409]
* fliP (P5P86_18695): flagellar biosynthesis protein FliP [K02419]
